Organism: Setaria italica
Source: MapMan bin assignment (PLAZA 5.0)

Genes assigned to this bin (1):
- Seita.9G499200

MapMan bin: DNA damage response > nucleotide excision repair (NER) > DNA repair endonuclease (XPG)
Identifier: 14.6.5
Parent bin: DNA damage response > nucleotide excision repair (NER)
